Glycine, serine and threonine metabolism in Desulfovibrio vulgaris str Miyazaki F
Subsystem of EMBL GEMs Desulfovibrio vulgaris str Miyazaki F, a genome-scale metabolic model of Desulfovibrio vulgaris str Miyazaki F. It holds 3 reactions and 2 genes.
The model file names no subsystems; reactions are grouped by the subsystem or pathway that their identifiers have in BiGG, VMH, KEGG or MetaCyc, so a group may be only a fragment of its pathway.

1. Betaine-aldehyde dehydrogenase (BETALDHx), EC 1.2.1.8
   Betaine aldehyde + H2O + NAD+ -> Glycine betaine + 2 H+ + NADH  (cytosol)

2. Glycine-cleavage complex (GCCa), EC 1.4.4.2
   Glycine + H+ + Lipoylprotein -> CO2 + S Aminomethyldihydrolipoylprotein  (cytosol)

3. Dihydrolipoamide dehydrogenase (LPD5)
   NAD+ + Dihydrolipoyl carrier protein LarG -> H+ + NADH + Lipoyl carrier protein LarG  (cytosol)
   Genes: WP_012611375.1 and WP_012611378.1